Chlorophyll cycle

Organism: Chlamydomonas reinhardtii
Source: Plant Reactome R-CRE-1119320; GO: chlorophyll cycle (GO:0033354)

Inferred computationally, by protein orthology, from the curated rice pathway; names of forms and residue numbers follow that pathway's proteins.

Part of: Cofactor biosyntheses

Steps:

Step 1: chlorophyll a+diphosphate->chlorophyllide a+phytyl-PP
Equation: chlorophyll a + PPi => chlorophyllide a + phytyl-PP
Compartment: plastid stroma
Where:
  phytyl-PP = (E)-3,7,11,15-tetramethylhexadec-2-en-1-yl diphosphate